A KEGG organism pathway
Organism: Phyllobacterium zundukense (Prokaryotes > Bacteria > Alphaproteobacteria > Phyllobacterium)
Derived from the reference map by orthology, which does not show that the pathway is active here.

Genes
BLM14_11945: DNA polymerase III subunit epsilon [K02342; EC 2.7.7.7]
BLM14_18860: DNA polymerase III subunit epsilon [K02342; EC 2.7.7.7]
BLM14_22795: DNA polymerase III subunit epsilon [K02342; EC 2.7.7.7]
BLM14_10280: DNA polymerase III subunit alpha [K02337; EC 2.7.7.7]
BLM14_15350: DNA polymerase III subunit gamma/tau [K02343; EC 2.7.7.7]
BLM14_08715: DNA polymerase III subunit delta' [K02341; EC 2.7.7.7]
BLM14_18930: DNA polymerase III subunit delta [K02340; EC 2.7.7.7]
BLM14_11270: DNA polymerase III subunit chi [K02339; EC 2.7.7.7]
BLM14_15525: DNA polymerase III subunit beta [K02338; EC 2.7.7.7]
BLM14_11380: replicative DNA helicase [K02314; EC 5.6.2.3]
BLM14_04355: DNA primase [K02316; EC 2.7.7.101]
BLM14_09345: single-stranded DNA-binding protein [K03111]
BLM14_13125: ribonuclease HI [K03469; EC 3.1.26.4]
BLM14_13370: ribonuclease HII [K03470; EC 3.1.26.4]
BLM14_16825: DNA polymerase I [K02335; EC 2.7.7.7]
BLM14_04905: DNA ligase (NAD(+)) LigA [K01972; EC 6.5.1.2]

This pathway is DNA replication - Phyllobacterium zundukense.
KEGG pathway pht03030
Class: Genetic Information Processing > Replication and repair
